Glycerophospholipid metabolism in Cupriavidus nantongensis

Class: Membrane lipid metabolism. Proteins placed by automatic annotation (unreviewed entries).

Member: glycerol-3-phosphate dehydrogenase [NAD(P)(+)] (EC 1.1.1.94); glycerol-3-phosphate dehydrogenase (NAD(+)) (EC 1.1.1.8). Genes: gpsA (A2G96_02815, A0A142JF95)
  sn-glycerol 3-phosphate + NAD(+) = dihydroxyacetone phosphate + NADH + H(+) [RHEA:11092]
  sn-glycerol 3-phosphate + NADP(+) = dihydroxyacetone phosphate + NADPH + H(+) [RHEA:11096]
